A KEGG organism pathway
Organism: Obesumbacterium proteus (Prokaryotes > Bacteria > Enterobacteria > Obesumbacterium)
Derived from the reference map by orthology, which does not show that the pathway is active here.

Reactions
- Cyclohexane-1-carboxylate => trans-4-Hydroxycyclohexanecarboxylate. Cyclohexane-1-carboxylate + 2 Reduced ferredoxin + Oxygen + 2 H+ <=> trans-4-Hydroxycyclohexanecarboxylate + 2 Oxidized ferredoxin + H2O (R13327, EC 1.14.15.40). Catalysed by ferredoxin, 2Fe-2S: DSM2777_21065.
- 2-Hydroxymuconate <=> gamma-Oxalocrotonate (R03966, EC 5.3.2.6). Catalysed by 4-oxalocrotonate tautomerase: DSM2777_04260.
- 3-Oxoadipyl-CoA => Succinyl-CoA + Acetyl-CoA. Succinyl-CoA + Acetyl-CoA <=> CoA + 3-Oxoadipyl-CoA (R00829, EC 2.3.1.16). Catalysed by acetyl-CoA acyltransferase: fadA (DSM2777_01875), DSM2777_18405.
- 3-Hydroxypimeloyl-CoA => 3-Oxopimeloyl-CoA. 3-Hydroxypimeloyl-CoA + NAD+ <=> 3-Oxopimeloyl-CoA + NADH + H+ (R05305, EC 1.1.1.35). Catalysed by 3-hydroxyacyl-CoA dehydrogenase / enoyl-CoA hydratase / 3-hydroxybutyryl-CoA epimerase: fadJ (DSM2777_18400); 3-hydroxyacyl-CoA dehydrogenase / enoyl-CoA hydratase / 3-hydroxybutyryl-CoA epimerase / enoyl-CoA isomerase: fadB (DSM2777_01870).
- 3-Oxopimeloyl-CoA => Glutaryl-CoA. 3-Oxopimeloyl-CoA + CoA <=> Glutaryl-CoA + Acetyl-CoA (R05586, EC 2.3.1.16). Catalysed by acetyl-CoA acyltransferase: fadA, DSM2777_18405.
- Crotonoyl-CoA => (S)-3-Hydroxybutanoyl-CoA. (S)-3-Hydroxybutanoyl-CoA <=> Crotonoyl-CoA + H2O (R03026, EC 4.2.1.17). Catalysed by enoyl-CoA hydratase: DSM2777_20460; 3-hydroxyacyl-CoA dehydrogenase / enoyl-CoA hydratase / 3-hydroxybutyryl-CoA epimerase: fadJ; 3-hydroxyacyl-CoA dehydrogenase / enoyl-CoA hydratase / 3-hydroxybutyryl-CoA epimerase / enoyl-CoA isomerase: fadB.
- (S)-3-Hydroxybutanoyl-CoA => Acetoacetyl-CoA. (S)-3-Hydroxybutanoyl-CoA + NADP+ <=> Acetoacetyl-CoA + NADPH + H+ (R01976, EC 1.1.1.157). Catalysed by 3-hydroxybutyryl-CoA dehydrogenase: DSM2777_20470.
- Acetoacetyl-CoA => Acetyl-CoA. 2 Acetyl-CoA <=> CoA + Acetoacetyl-CoA (R00238, EC 2.3.1.16). Catalysed by acetyl-CoA acyltransferase: fadA, DSM2777_18405.

Name of this pathway: Benzoate degradation - Obesumbacterium proteus
KEGG pathway opo00362
Class: Metabolism > Xenobiotics biodegradation and metabolism
